Organism: Cardamine hirsuta
Source: MapMan bin assignment (PLAZA 5.0)

Genes assigned to this bin (1):
- CARHR211000

MapMan bin: Protein modification > glycosylation > N-linked glycosylation > dolichol-phosphate-linked oligosaccharide precursor assembly > alpha-1,2 glucosyltransferase (ALG10)
Identifier: 18.1.1.4.11
Parent bin: Protein modification > glycosylation > N-linked glycosylation > dolichol-phosphate-linked oligosaccharide precursor assembly
